Organism: Koleobacter methoxysyntrophicus NRmbB1, genome GCF_017301615.1 (Clostridia); 8 of 8 orthologous groups of one pathway present.

- NtpA, Archaeal/vacuolar-type H+-ATPase catalytic subunit A/Vma1 (COG1155; EC 7.1.2.2): H0A61_RS07155 (WP_206709260.1, 590 aa)
- NtpB, Archaeal/vacuolar-type H+-ATPase subunit B/Vma2 (COG1156; EC 7.1.2.2): H0A61_RS07160 (WP_206709261.1, 461 aa)
- NtpI, Archaeal/vacuolar-type H+-ATPase subunit I/STV1 (COG1269; EC 7.1.2.2): H0A61_RS07130 (WP_206709256.1, 645 aa)
- NtpE, Archaeal/vacuolar-type H+-ATPase subunit E/Vma4 (COG1390; EC 7.1.2.2): H0A61_RS07140 (WP_206709258.1, 200 aa)
- NtpD, Archaeal/vacuolar-type H+-ATPase subunit D/Vma8 (COG1394; EC 7.1.2.2): H0A61_RS07165 (WP_241754963.1, 212 aa)
- NtpF, Archaeal/vacuolar-type H+-ATPase subunit F/Vma7 (COG1436; EC 7.1.2.2): H0A61_RS07150 (WP_241754962.1, 115 aa)
- NtpC, Archaeal/vacuolar-type H+-ATPase subunit C/Vma6 (COG1527; EC 7.1.2.2): H0A61_RS07145 (WP_206709259.1, 333 aa)
- NtpH, Archaeal/vacuolar-type H+-ATPase subunit H (COG2811; EC 7.1.2.2): H0A61_RS07125 (WP_206709255.1, 108 aa)

Pathway or system: A/V-type ATP synthase.
